RNA polymerase - Simkania negevensis
KEGG pathway sng03020
Organism: Simkania negevensis (Prokaryotes > Bacteria > Chlamydiota > Simkania)
The steps and any description are KEGG's general ones. This genome's genes are matched to them by orthology.
Class: Genetic Information Processing > Transcription

Genes:
rpoB (SNE_A15120): DNA-directed RNA polymerase subunit beta [K03043; EC 2.7.7.6]
rpoC (SNE_A15110): DNA-directed RNA polymerase subunit beta' [K03046; EC 2.7.7.6]
rpoA (SNE_A21070): DNA-directed RNA polymerase subunit alpha [K03040; EC 2.7.7.6]
